Pathway: Cortisol synthesis and secretion - Budorcas taxicolor (takin)
KEGG pathway btax04927
Organism: Budorcas taxicolor (takin) (Eukaryotes > Animals > Mammals > Artiodactyla)
Derived from the reference map by orthology, which does not show that the pathway is active here.
Class: Organismal Systems > Endocrine system

[Interactions and regulation (reference wiring, genes placed by orthology)]
* MC2R binds MRAP.
* POMC activates MC2R.
* MC2R activates GNAS/128058829 [GNAS].
* GNAS/128058829 [GNAS] activates ADCY1 group (ADCY1, ADCY2, ADCY3, ADCY4, ADCY5, ADCY6, ADCY7, ADCY8, ADCY9).
* ADCY1 group activates 3',5'-Cyclic AMP.
* 3',5'-Cyclic AMP activates PRKACB/PRKACA.
* PRKACB/PRKACA inhibits KCNK2.
* PRKACB/PRKACA activates NR5A1, NR4A1, SP1, PBX1 and CREB1 group (CREB1, ATF2, ATF4, CREB3L4, CREB3L2, CREB3L3, CREB3, CREB3L1, CREB5, ATF6B, 128071103 [CREB1], 128048350 [ATF4]).
* NR5A1 induces expression of 128059464 [CYP11B1]/128059476 [CYP11B1], 128067746 [CYP17A]/128071173 [CYP17A], STAR and NCEH1.
* KCNK2 indirectly activates CACNA1G/CACNA1H/CACNA1I.
* CREB1 group induces expression of STAR, 128059464 [CYP11B1]/128059476 [CYP11B1], 128067746 [CYP17A]/128071173 [CYP17A] and NCEH1.
* PBX1 induces expression of 128059464 [CYP11B1]/128059476 [CYP11B1], 128067746 [CYP17A]/128071173 [CYP17A], STAR and NCEH1.
* SP1 induces expression of 128059464 [CYP11B1]/128059476 [CYP11B1], 128067746 [CYP17A]/128071173 [CYP17A], STAR and NCEH1.
* NR4A1 induces expression of 128059464 [CYP11B1]/128059476 [CYP11B1], 128067746 [CYP17A]/128071173 [CYP17A], STAR and NCEH1.
* AGT activates AGTR1.
* AGTR1 activates GNAQ/GNA11.
* GNAQ/GNA11 activates PLCB2 group (PLCB2, PLCB1, PLCB4, PLCB3).
* GNAQ/GNA11 indirectly inhibits KCNK2.
* PLCB2 group activates D-myo-Inositol 1,4,5-trisphosphate.
* D-myo-Inositol 1,4,5-trisphosphate activates ITPR1/ITPR2/ITPR3.
* NR0B1 inhibits NR5A1.
* Calcium cation inhibits KCNK2.

[Genes]
* 128045498: 3 beta-hydroxysteroid dehydrogenase\/Delta 5-->4-isomerase [K00070; EC 1.1.1.145, 5.3.3.1]
* 128059464: LOW QUALITY PROTEIN: cytochrome P450 11B1, mitochondrial-like [K00497; EC 1.14.15.4]
* 128059476: LOW QUALITY PROTEIN: cytochrome P450 11B1, mitochondrial-like [K00497; EC 1.14.15.4]
* 128066929: cholesterol side-chain cleavage enzyme, mitochondrial [K00498; EC 1.14.15.6]
* 128067746: steroid 17-alpha-hydroxylase\/17,20 lyase isoform X1 [K00512; EC 1.14.14.19, 1.14.14.32]
* 128071173: steroid 17-alpha-hydroxylase\/17,20 lyase isoform X1 [K00512; EC 1.14.14.19, 1.14.14.32]
* 128056435: steroid 21-hydroxylase [K00513; EC 1.14.14.16]
* AGTR1 (128048751): type-1 angiotensin II receptor [K04166]
* MC2R (128067568): adrenocorticotropic hormone receptor [K04200]
* PRKACB (128044465): cAMP-dependent protein kinase catalytic subunit beta [K04345; EC 2.7.11.11]
* PRKACA (128050339): cAMP-dependent protein kinase catalytic subunit alpha [K04345; EC 2.7.11.11]
* ATF4 (128047885): cyclic AMP-dependent transcription factor ATF-4 [K04374]
* 128048350: cyclic AMP-dependent transcription factor ATF-4 [K04374]
* ATF2 (128065610): cyclic AMP-dependent transcription factor ATF-2 isoform X1 [K04450]
* NR4A1 (128047279): nuclear receptor subfamily 4 group A member 1 [K04465]
* GNAS (128058250): guanine nucleotide-binding protein G(s) subunit alpha isoforms XLas [K04632]
* 128058829: guanine nucleotide-binding protein G(s) subunit alpha [K04632]
* GNAQ (128052307): guanine nucleotide-binding protein G(q) subunit alpha [K04634]
* GNA11 (128050674): guanine nucleotide-binding protein subunit alpha-11 [K04635]
* SP1 (128047386): transcription factor Sp1 isoform X1 [K04684]
* CACNA1C (128048945): voltage-dependent L-type calcium channel subunit alpha-1C [K04850]
* CACNA1D (128052044): voltage-dependent L-type calcium channel subunit alpha-1D [K04851]
* CACNA1F (128070004): voltage-dependent L-type calcium channel subunit alpha-1F [K04853]
* CACNA1G (128065152): voltage-dependent T-type calcium channel subunit alpha-1G [K04854]
* CACNA1H (128043484): voltage-dependent T-type calcium channel subunit alpha-1H [K04855]
* CACNA1I (128048649): voltage-dependent T-type calcium channel subunit alpha-1I [K04856]
* CACNA1S (128061188): voltage-dependent L-type calcium channel subunit alpha-1S isoform X1 [K04857]
* KCNA4 (128060549): potassium voltage-gated channel Shaker-related subfamily A member 4 [K04877]
* KCNK2 (128061611): potassium channel subfamily K member 2 [K04913]
* KCNK3 (128056642): potassium channel subfamily K member 3 [K04914]
* ITPR1 (128046429): inositol 1,4,5-trisphosphate receptor type 1 [K04958]
* ITPR2 (128048527): inositol 1,4,5-trisphosphate receptor type 2 [K04959]
* ITPR3 (128056281): inositol 1,4,5-trisphosphate receptor type 3 [K04960]
* POMC (128056566): pro-opiomelanocortin [K05228]
* PLCB2 (128054050): 1-phosphatidylinositol 4,5-bisphosphate phosphodiesterase beta-2 [K05858; EC 3.1.4.11]
* PLCB1 (128058011): 1-phosphatidylinositol 4,5-bisphosphate phosphodiesterase beta-1 [K05858; EC 3.1.4.11]
* PLCB4 (128058303): 1-phosphatidylinositol 4,5-bisphosphate phosphodiesterase beta-4 [K05858; EC 3.1.4.11]
* PLCB3 (128068545): 1-phosphatidylinositol 4,5-bisphosphate phosphodiesterase beta-3 [K05858; EC 3.1.4.11]
* CREB1 (128061475): cyclic AMP-responsive element-binding protein 1 isoform X1 [K05870]
* 128071103: cyclic AMP-responsive element-binding protein 1 [K05870]
* ADCY1 (128046764): adenylate cyclase type 1 [K08041; EC 4.6.1.1]
* ADCY2 (128066123): adenylate cyclase type 2 [K08042; EC 4.6.1.1]
* ADCY3 (128056879): adenylate cyclase type 3 [K08043; EC 4.6.1.1]
* ADCY4 (128053854): adenylate cyclase type 4 isoform X1 [K08044; EC 4.6.1.1]
* ADCY5 (128067499): adenylate cyclase type 5 [K08045; EC 4.6.1.1]
* ADCY6 (128047362): adenylate cyclase type 6 isoform X1 [K08046; EC 4.6.1.1]
* ADCY7 (128063240): adenylate cyclase type 7 [K08047; EC 4.6.1.1]
* ADCY8 (128059256): adenylate cyclase type 8 [K08048; EC 4.6.1.1]
* ADCY9 (128043555): adenylate cyclase type 9 [K08049; EC 4.6.1.1]
* NR5A1 (128056382): steroidogenic factor 1 [K08560]
* NR0B1 (128070570): nuclear receptor subfamily 0 group B member 1 [K08562]
* CREB5 (128046584): cyclic AMP-responsive element-binding protein 5 isoform X1 [K09047]
* CREB3L4 (128044759): cyclic AMP-responsive element-binding protein 3-like protein 4 [K09048]
* CREB3L2 (128046532): cyclic AMP-responsive element-binding protein 3-like protein 2 [K09048]
* CREB3L3 (128051508): cyclic AMP-responsive element-binding protein 3-like protein 3 [K09048]
* CREB3 (128052214): cyclic AMP-responsive element-binding protein 3 isoform X1 [K09048]
* CREB3L1 (128060385): cyclic AMP-responsive element-binding protein 3-like protein 1 [K09048]
* ATF6B (128056429): cyclic AMP-dependent transcription factor ATF-6 beta isoform X1 [K09049]
* PBX1 (128044510): pre-B-cell leukemia transcription factor 1 [K09355]
* AGT (128048317): angiotensinogen [K09821]
* LDLR (128050700): low-density lipoprotein receptor [K12473]
* SCARB1 (128062209): scavenger receptor class B member 1 isoform X1 [K13885]
* NCEH1 (128054324): neutral cholesterol ester hydrolase 1 [K14349; EC 3.1.1.-]
* ORAI1 (128062284): calcium release-activated calcium channel protein 1 [K16056]
* STAR (128068372): steroidogenic acute regulatory protein, mitochondrial [K16931]
* PDE8B (128053734): high affinity cAMP-specific and IBMX-insensitive 3',5'-cyclic phosphodiesterase 8B isoform X1 [K18437; EC 3.1.4.53]
* PDE8A (128066823): high affinity cAMP-specific and IBMX-insensitive 3',5'-cyclic phosphodiesterase 8A isoform X1 [K18437; EC 3.1.4.53]
* 128071373: high affinity cAMP-specific and IBMX-insensitive 3',5'-cyclic phosphodiesterase 8A-like [K18437; EC 3.1.4.53]
* MRAP (128052067): melanocortin-2 receptor accessory protein [K22398]
